Organism: Sinorhizobium terangae. Proteins placed by automatic annotation (unreviewed entries).

Sub-pathway: FMN from riboflavin (ATP route)
Step 1 of 1: riboflavin kinase (EC 2.7.1.26); FAD synthase (EC 2.7.7.2). Genes: GHK62_08870 (A0A6N7LB88)
  riboflavin + ATP = FMN + ADP + H(+) [RHEA:14357]
  FMN + ATP + H(+) = FAD + diphosphate [RHEA:17237]

Pathway: FMN biosynthesis (cofactor biosynthesis) in Sinorhizobium terangae.
